AGORA2 Clostridium scindens ATCC 35704: Histidine metabolism
Organism: Clostridium scindens ATCC 35704
11 reactions and 10 genes.

reaction | equation | compartment | EC | gene rule | PMID
ATP phosphoribosyltransferase | ATP + 5-Phospho-alpha-D-ribose 1-diphosphate => Diphosphate + 1-(5-Phosphoribosyl)-ATP | cytosol | 2.4.2.17 | 411468.9.1161_2.peg or 411468.9.1162_1.peg | -
phosphoribosyl-ATP pyrophosphatase | H2O + 1-(5-Phosphoribosyl)-ATP => H+ + Diphosphate + 1-(5-Phosphoribosyl)-AMP | cytosol | 3.6.1.31 | 411468.9.1165_5_4.peg | -
phosphoribosyl-AMP cyclohydrolase | H2O + 1-(5-Phosphoribosyl)-AMP => 1-(5-Phosphoribosyl)-5-[(5-phosphoribosylamino)methylideneamino]imidazole-4-carboxamide | cytosol | 3.5.4.19 | 411468.9.1165_5_4.peg | -
1-(5-phosphoribosyl)-5-[(5-phosphoribosylamino)methylideneamino)imidazole-4-carboxamide isomerase | 1-(5-Phosphoribosyl)-5-[(5-phosphoribosylamino)methylideneamino]imidazole-4-carboxamide <=> 5-[(5-phospho-1-deoxyribulos-1-ylamino)methylideneamino]-1-(5-phosphoribosyl)imidazole-4-carboxamide | cytosol | 5.3.1.16 | 411468.9.3365_6.peg | -
Imidazole-glycerol-3-phosphate synthase | L-glutamine + 5-[(5-phospho-1-deoxyribulos-1-ylamino)methylideneamino]-1-(5-phosphoribosyl)imidazole-4-carboxamide => 5-Amino-1-(5-Phospho-D-ribosyl)imidazole-4-carboxamide + D-erythro-1-(Imidazol-4-yl)glycerol 3-phosphate + L-glutamate + H+ | cytosol | 2.4.2.- | 411468.9.801_7.peg | -
imidazoleglycerol-phosphate dehydratase | D-erythro-1-(Imidazol-4-yl)glycerol 3-phosphate => H2O + 3-(Imidazol-4-yl)-2-oxopropyl phosphate | cytosol | 4.2.1.19 | 411468.9.1164_8.peg | -
Histidinol-phosphate aminotransferase (EC 2.6.1.9) | 2-Oxoglutarate + L-Histidinol phosphate <=> L-glutamate + 3-(Imidazol-4-yl)-2-oxopropyl phosphate | cytosol | 2.6.1.9 | 411468.9.2073_9.peg | -
histidinol-phosphatase | H2O + L-Histidinol phosphate => L-Histidinol + phosphate | cytosol | 3.1.3.15 | 411468.9.1869_11.peg | -
histidinol dehydrogenase | H2O + L-Histidinol + 2 NAD+ => 3 H+ + L-histidine + 2 NADH | cytosol | 1.1.1.23 | 411468.9.1163_15.peg | -
L-histidinol:NAD+ oxidoreductase | L-Histidinol + NAD+ <=> H+ + L-Histidinal + NADH | cytosol | - | 411468.9.peg.1163 | -
L-histidinal:NAD+ oxidoreductase | H2O + L-Histidinal + NAD+ => 2 H+ + L-histidine + NADH | cytosol | - | 411468.9.peg.1163 | -

Genes: 411468.9.1161_2.peg, 411468.9.1162_1.peg, 411468.9.1163_15.peg, 411468.9.peg.1163, 411468.9.1869_11.peg, 411468.9.2073_9.peg, 411468.9.801_7.peg, 411468.9.1164_8.peg, 411468.9.1165_5_4.peg, 411468.9.3365_6.peg